Aromatic amino acid biosynthesis in Fimbriimonas ginsengisoli Gsoil 348 GSoil 348

Genome GCF_000724625.1 (Other_Bacteria); 18 of 23 orthologous groups present.

- AroGA, 3-deoxy-D-arabino-heptulosonate 7-phosphate (DAHP) synthase (COG2876; EC 2.5.1.54): OP10G_RS00570 (WP_025227840.1, 353 aa), OP10G_RS09495 (WP_227625098.1, 339 aa)
- AroG1, 3-deoxy-D-arabino-heptulosonate 7-phosphate (DAHP) synthase (COG0722; EC 2.5.1.54): OP10G_RS02470 (WP_025227467.1, 343 aa)
- AroB, 3-dehydroquinate synthetase (COG0337; EC 4.2.3.4): OP10G_RS11935 (WP_025225658.1, 338 aa)
- AroQ, 3-dehydroquinate dehydratase (COG0757; EC 4.2.1.10): OP10G_RS10665 (WP_025225903.1, 146 aa)
- AroE, Shikimate 5-dehydrogenase (COG0169; EC 1.1.1.25): OP10G_RS05210 (WP_025226942.1, 284 aa)
- AroK, Shikimate kinase (COG0703; EC 2.7.1.71): OP10G_RS11930 (WP_025225659.1, 171 aa)
- AroA, 5-enolpyruvylshikimate-3-phosphate synthase (COG0128; EC 2.5.1.19): OP10G_RS23160 (WP_025228048.1, 423 aa)
- AroC, Chorismate synthase (COG0082; EC 4.2.3.5): OP10G_RS17170 (WP_025229207.1, 358 aa)
- PheA, Chorismate mutase (COG1605; EC 5.4.99.5): OP10G_RS11340 (WP_025225772.1, 364 aa)
- PheA2, Prephenate dehydratase (COG0077; EC 4.2.1.51): OP10G_RS11340 (WP_025225772.1, 364 aa)
- TyrA, Prephenate dehydrogenase (COG0287; EC 1.3.1.12): OP10G_RS23155 (WP_025228049.1, 272 aa)
- TrpE, Anthranilate/para-aminobenzoate synthases component I (COG0147): OP10G_RS08170 (WP_158409178.1, 598 aa), OP10G_RS22255 (WP_025228224.1, 488 aa)
- PabA, Anthranilate/para-aminobenzoate synthase component II (glutamine amidotransferase) (COG0512): OP10G_RS06110 (WP_025226770.1, 196 aa)
- TrpD, Anthranilate phosphoribosyltransferase glycosyltransferase domain (COG0547; EC 2.4.2.18): OP10G_RS22960 (WP_025228086.1, 337 aa)
- TrpF, Phosphoribosylanthranilate isomerase (COG0135; EC 5.3.1.24): OP10G_RS22950 (WP_025228088.1, 198 aa)
- TrpC, Indole-3-glycerol phosphate synthase (COG0134; EC 4.1.1.48): OP10G_RS22955 (WP_025228087.1, 262 aa)
- TrpA, Tryptophan synthase alpha chain (COG0159; EC 4.2.1.20): OP10G_RS18765 (WP_025228896.1, 263 aa)
- TrpB, Tryptophan synthase beta chain (COG0133; EC 4.2.1.20): OP10G_RS00200 (WP_025227912.1, 393 aa)
Not found in this genome: AroG2 (COG3200), AroD (COG0710), AroK2 (COG1685), AroH (COG4401), TrpB2 (COG1350)
